# Nucleotide excision repair - Pediococcus damnosus
KEGG pathway pdm03420
Organism: Pediococcus damnosus (Prokaryotes > Bacteria > Bacilli > Pediococcus)
Projected from a reference pathway through KEGG orthologs, so not all of it need apply to this organism.
Only part of this genome's gene assignments is listed here.
Class: Genetic Information Processing > Replication and repair

Nucleotide excision repair (NER) is a mechanism to recognize and repair bulky DNA damage caused by compounds, environmental carcinogens, and exposure to UV-light. In humans hereditary defects in the NER pathway are linked to at least three diseases: xeroderma pigmentosum (XP), Cockayne syndrome (CS), and trichothiodystrophy (TTD). The repair of damaged DNA involves at least 30 polypeptides within two different sub-pathways of NER known as transcription-coupled repair (TCR-NER) and global genome repair (GGR-NER). TCR refers to the expedited repair of lesions located in the actively transcribed strand of genes by RNA polymerase II (RNAP II). In GGR-NER the first step of damage recognition involves XPC-hHR23B complex together with XPE complex (in prokaryotes, uvrAB complex). The following steps of GGR-NER and TCR-NER are similar.

Genes
* ADU72_1375: DNA ligase [K01972; EC 6.5.1.2]
* ADU72_1921: DNA polymerase I [K02335; EC 2.7.7.7]
* ADU72_0381: ATP-dependent DNA helicase UvrD/PcrA [K03657; EC 5.6.2.4]
* ADU72_0538: DNA helicase [K03657; EC 5.6.2.4]
* ADU72_1126: DNA helicase [K03657; EC 5.6.2.4]
* ADU72_1240: Excinuclease ABC subunit A like protein [K03701]
* ADU72_1635: Excinuclease ABC subunit A [K03701]
* ADU72_1634: Excinuclease ABC subunit B [K03702]
* ADU72_0254: Excinuclease ABC subunit C [K03703]
* ADU72_1502: Transcription-repair coupling factor [K03723; EC 5.6.2.4]
* ADU72_0918: DinG family ATP-dependent helicase [K10844; EC 5.6.2.3]
